CTP biosynthesis via de novo pathway in Akanthomyces lecanii RCEF 1005

Class: Pyrimidine metabolism. Proteins placed by automatic annotation (unreviewed entries).

Sub-pathway: CTP from UDP
Step 2 of 2: CTP synthase (glutamine hydrolyzing) (EC 6.3.4.2). Genes: LEL_03788 (A0A162KB90)
  UTP + L-glutamine + ATP + H2O = CTP + L-glutamate + ADP + phosphate + 2 H(+) [RHEA:26426]
